One subsystem of EMBL GEMs Noviherbaspirillum denitrificans TSA40, a genome-scale metabolic model of Noviherbaspirillum denitrificans TSA40: 24 reactions and 3 genes.
The model file names no subsystems; reactions are grouped by the subsystem or pathway that their identifiers have in BiGG, VMH, KEGG or MetaCyc, so a group may be only a fragment of its pathway.

reaction | equation | compartment | EC | gene rule | PMID
3 Hydroxyacyl ACPCoA Transacylase | (R)-3-Hydroxydecanoyl-[acyl-carrier protein] + CoA ⇌ Acyl carrier protein + (R)-Hydroxydecanoyl-CoA | cytosol | - | - | -
3 Hydroxyacyl ACPCoA Transacylase | (R)-3-Hydroxydodecanoyl-[acyl-carrier protein] + CoA ⇌ Acyl carrier protein + (R)-3-Hydroxydodecanoyl-CoA | cytosol | - | - | -
3 Hydroxyacyl ACPCoA Transacylase | (R)-3-Hydroxytetradecanoyl-[acyl-carrier protein] + CoA ⇌ Acyl carrier protein + (R)-3-hydroxytetradecanoyl-coa | cytosol | - | - | -
3 Hydroxyacyl ACPCoA Transacylase | (R)-3-Hydroxyhexanoyl-[acyl-carrier protein] + CoA ⇌ Acyl carrier protein + (R)-Hydroxyhexanoyl-CoA | cytosol | - | - | -
3 Hydroxyacyl ACPCoA Transacylase | (R)-3-Hydroxyoctanoyl-[acyl-carrier protein] + CoA ⇌ Acyl carrier protein + (R)-Hydroxyoctanoyl-CoA | cytosol | - | - | -
PHAPC80 | (R)-Hydroxyoctanoyl-CoA + Medium-chain length Polyhydroxyalkanoate growing. → CoA + C8:0-Medium-chain length Polyhydroxyalkanoate. | cytosol | - | WP_088709663.1 | -
DPHAPC80 | CoA + C8:0-Medium-chain length Polyhydroxyalkanoate. → (R)-Hydroxyoctanoyl-CoA + Medium-chain length Polyhydroxyalkanoate growing. | cytosol | - | WP_088709650.1 | -
3R  3 Hydroxyacyl CoANADP oxidoreductase | 3-Oxooctanoyl-CoA + H+ + NADPH ⇌ NADP+ + (R)-Hydroxyoctanoyl-CoA | cytosol | 1.1.1.36 | WP_088708934.1 | -
PHAPC100 | (R)-Hydroxydecanoyl-CoA + Medium-chain length Polyhydroxyalkanoate growing. → CoA + C10:0-Medium-chain length Polyhydroxyalkanoate. | cytosol | - | WP_088709663.1 | -
DPHAPC100 | CoA + C10:0-Medium-chain length Polyhydroxyalkanoate. → (R)-Hydroxydecanoyl-CoA + Medium-chain length Polyhydroxyalkanoate growing. | cytosol | - | WP_088709650.1 | -
3R  3 Hydroxyacyl CoANADP oxidoreductase | 3-Oxodecanoyl-CoA + H+ + NADPH ⇌ NADP+ + (R)-Hydroxydecanoyl-CoA | cytosol | 1.1.1.36 | WP_088708934.1 | -
PHAPC120 | (R)-3-Hydroxydodecanoyl-CoA + Medium-chain length Polyhydroxyalkanoate growing. → CoA + C12:0-Medium-chain length Polyhydroxyalkanoate. | cytosol | - | WP_088709663.1 | -
DPHAPC120 | CoA + C12:0-Medium-chain length Polyhydroxyalkanoate. → (R)-3-Hydroxydodecanoyl-CoA + Medium-chain length Polyhydroxyalkanoate growing. | cytosol | - | WP_088709650.1 | -
R  Hydroxyacyl CoANADP oxidoreductase | 3-Oxododecanoyl-CoA + H+ + NADPH ⇌ NADP+ + (R)-3-Hydroxydodecanoyl-CoA | cytosol | - | WP_088708934.1 | -
PHAPC121 | (R)-Hydroxydodecanoyl-5-en-CoA + Medium-chain length Polyhydroxyalkanoate growing. → CoA + C12:1-Medium-chain length Polyhydroxyalkanoate. | cytosol | - | WP_088709663.1 | -
DPHAPC121 | CoA + C12:1-Medium-chain length Polyhydroxyalkanoate. → (R)-Hydroxydodecanoyl-5-en-CoA + Medium-chain length Polyhydroxyalkanoate growing. | cytosol | - | WP_088709650.1 | -
PHAPC140 | (R)-3-hydroxytetradecanoyl-coa + Medium-chain length Polyhydroxyalkanoate growing. → CoA + C14:0-Medium-chain length Polyhydroxyalkanoate. | cytosol | - | WP_088709663.1 | -
DPHAPC140 | CoA + C14:0-Medium-chain length Polyhydroxyalkanoate. → (R)-3-hydroxytetradecanoyl-coa + Medium-chain length Polyhydroxyalkanoate growing. | cytosol | - | WP_088709650.1 | -
3R  3 Hydroxyacyl CoANADP oxidoreductase | 3-Oxotetradecanoyl-CoA + H+ + NADPH ⇌ NADP+ + (R)-3-hydroxytetradecanoyl-coa | cytosol | 1.1.1.36 | WP_088708934.1 | -
PHAPC141 | (R)-3-hydroxy-cis-myristol-7-eoyl-CoA + Medium-chain length Polyhydroxyalkanoate growing. → CoA + C14:1-Medium-chain length Polyhydroxyalkanoate. | cytosol | - | WP_088709663.1 | -
DPHAPC141 | CoA + C14:1-Medium-chain length Polyhydroxyalkanoate. → (R)-3-hydroxy-cis-myristol-7-eoyl-CoA + Medium-chain length Polyhydroxyalkanoate growing. | cytosol | - | WP_088709650.1 | -
PHAPC60 | (R)-Hydroxyhexanoyl-CoA + Medium-chain length Polyhydroxyalkanoate growing. → CoA + C6:0-Medium-chain length Polyhydroxyalkanoate | cytosol | - | WP_088709663.1 | -
DPHAPC60 | CoA + C6:0-Medium-chain length Polyhydroxyalkanoate → (R)-Hydroxyhexanoyl-CoA + Medium-chain length Polyhydroxyalkanoate growing. | cytosol | - | WP_088709650.1 | -
3R  3 Hydroxyacyl CoANADP oxidoreductase | 3-Oxohexanoyl-CoA + H+ + NADPH ⇌ NADP+ + (R)-Hydroxyhexanoyl-CoA | cytosol | 1.1.1.36 | WP_088708934.1 | -

Subsystem: PHAs Metabolism